# Solute transport > channels > MIP family > Nodulin-26-like intrinsic protein (NIP)

Organism: Glycine max
Source: MapMan bin assignment (MapMan store resource 533)

Genes assigned to this bin (20):
NIP1-2, NIP1-8, NIP7-1, NIP1-4, glyma.07g024700, NIP1-1, LOC100777320, NIP2-1, N-26, NIP4-2, NIP6-3, NIP6-2, NIP2-2, NIP5-2, NIP4-1, NIP3-1, glyma.07g024400, glyma.10g033600, LOC100819179, NIP1-6

Identifier: 24.3.1.1
Parent bin: Solute transport > channels > MIP family
